A KEGG organism pathway
Organism: Pyrobaculum ferrireducens (Prokaryotes > Archaea > Thermoproteota > Pyrobaculum)
Genes are placed on KEGG's reference pathway by orthology. The organism may not use every step.

[Reactions]
* Selenate => Adenylyl selenate. ATP + Selenate <=> Diphosphate + Adenylyl selenate (R04929, EC 2.7.7.4). Catalysed by sulfate adenylyltransferase: P186_1823.
* L-Selenocysteine => L-Selenocystathionine. O-Phosphorylhomoserine + L-Selenocysteine <=> L-Selenocystathionine + Orthophosphate (R04944, EC 2.5.1.48). Catalysed by cystathionine gamma-synthase: P186_1184.
* Selenohomocysteine => L-Selenomethionine. Selenohomocysteine + 5-Methyltetrahydropteroyltri-L-glutamate <=> L-Selenomethionine + Tetrahydropteroyltri-L-glutamate (R09365, EC 2.1.1.14). Catalysed by 5-methyltetrahydropteroyltriglutamate--homocysteine methyltransferase: P186_0832.
* L-Selenomethionine => Selenomethionyl-tRNA(Met). ATP + L-Selenomethionine + tRNA(Met) <=> AMP + Diphosphate + Selenomethionyl-tRNA(Met) (R04773, EC 6.1.1.10). Catalysed by methionyl-tRNA synthetase: P186_1584.
* L-Selenocysteine => L-Selenocystathionine. O-Succinyl-L-homoserine + L-Selenocysteine <=> L-Selenocystathionine + Succinate (R04946, EC 2.5.1.48). Catalysed by cystathionine gamma-synthase: P186_1184.
* Selenite => Hydrogen selenide. Hydrogen selenide + 3 NADP+ + 3 H2O <=> Selenite + 3 NADPH + 5 H+ (R03596, EC 1.8.1.9). Catalysed by thioredoxin reductase (NADPH): P186_0060.
* Methylselenic acid => Methaneselenol. 2 NADPH + 2 H+ + Methylselenic acid <=> 2 NADP+ + 2 H2O + Methaneselenol (R09372, EC 1.8.1.9). Catalysed by thioredoxin reductase (NADPH): P186_0060.

This pathway is Selenocompound metabolism - Pyrobaculum ferrireducens.
KEGG pathway pyr00450
Class: Metabolism > Metabolism of other amino acids
